# Steroid degradation - Candidatus Francisella endociliophora
KEGG pathway frf00984
Organism: Candidatus Francisella endociliophora (Prokaryotes > Bacteria > other Gammaproteobacteria > Francisella)
Genes are placed on KEGG's reference pathway by orthology. The organism may not use every step.
Only part of this genome's gene assignments is listed here.
Class: Metabolism > Xenobiotics biodegradation and metabolism

## Reactions
3-[(3aS,4S,5R,7aS)-5-Hydroxy-7a-methyl-1-oxooctahydro-1H-inden-4-yl]-3-oxopropanoyl-CoA => Acetyl-CoA + (3aS,4S,5R,7aS)-5-Hydroxy-7a-methyl-1-oxooctahydro-1H-indene-4-carboxyl-CoA. 3-[(3aS,4S,5R,7aS)-5-Hydroxy-7a-methyl-1-oxooctahydro-1H-inden-4-yl]-3-oxopropanoyl-CoA + CoA <=> (3aS,4S,5R,7aS)-5-Hydroxy-7a-methyl-1-oxooctahydro-1H-indene-4-carboxyl-CoA + Acetyl-CoA (R13479, EC 2.3.1.16). Catalysed by acetyl-CoA acyltransferase: LO80_08450.
9-Carboxy-6-methyl-3,7-dioxononanoyl-CoA => Acetyl-CoA + 7-Carboxy-4-methyl-5-oxoheptanoyl-CoA. 9-Carboxy-6-methyl-3,7-dioxononanoyl-CoA + CoA <=> 7-Carboxy-4-methyl-5-oxoheptanoyl-CoA + Acetyl-CoA (R13483, EC 2.3.1.16). Catalysed by acetyl-CoA acyltransferase: LO80_08450.
3,24-Dioxocholest-4-en-26-oyl-CoA => Propanoyl-CoA + 3-Oxochol-4-en-24-oyl-CoA. 3,24-Dioxocholest-4-en-26-oyl-CoA + CoA <=> 3-Oxochol-4-en-24-oyl-CoA + Propanoyl-CoA (R13467, EC 2.3.1.16). Catalysed by acetyl-CoA acyltransferase: LO80_08450.
3,22-Dioxochol-4-en-24-oyl-CoA => Acetyl-CoA + 3-Oxopregnene-20-carboxyl-CoA. 3,22-Dioxochol-4-en-24-oyl-CoA + CoA <=> 3-Oxopregnene-20-carboxyl-CoA + Acetyl-CoA (R13471, EC 2.3.1.16). Catalysed by acetyl-CoA acyltransferase: LO80_08450.
